Folate biosynthesis in Verrucomicrobia bacterium IMCC26134
Subsystem of KBase model GCF_000972765.1, a genome-scale metabolic model of Verrucomicrobia bacterium IMCC26134. It holds 16 reactions and 15 genes.
The model file names no subsystems; reactions are grouped by the subsystem or pathway that their identifiers have in BiGG, VMH, KEGG or MetaCyc, so a group may be only a fragment of its pathway.

reaction | equation | compartment | EC | gene rule | PMID
5,6,7,8-tetrahydrobiopterin:NAD+ oxidoreductase | NADH + H+ + Dihydrobiopterin <=> NAD + Tetrahydrobiopterin | cytosol | 1.5.1.34, 1.6.99.7 | IMCC26134_RS13655 | -
5,6,7,8-tetrahydrobiopterin:NADP+ oxidoreductase | NADPH + H+ + Dihydrobiopterin <=> NADP + Tetrahydrobiopterin | cytosol | 1.5.1.34 | IMCC26134_RS13655 | -
chorismate:L-glutamine aminotransferase | L-Glutamine + Chorismate <=> L-Glutamate + ADC | cytosol | 2.6.1.85 | IMCC26134_RS12910 or IMCC26134_RS12910 or IMCC26134_RS05490 | -
7,8-dihydropteroate:L-glutamate ligase (ADP-forming) | ATP + L-Glutamate + Dihydropteroate => ADP + Phosphate + H+ + Dihydrofolate | cytosol | 6.3.2.12, 6.3.2.17 | IMCC26134_RS10085 | -
Tetrahydrofolate:L-glutamate gamma-ligase (ADP-forming) | ATP + L-Glutamate + Tetrahydrofolate => ADP + Phosphate + H+ + THF-L-glutamate | cytosol | 6.3.2.17 | IMCC26134_RS10085 | -
4-amino-4-deoxychorismate pyruvate-lyase | ADC => Pyruvate + H+ + ABEE | cytosol | 4.1.3.38 | IMCC26134_RS05485 | -
2-amino-4-hydroxy-6-hydroxymethyl-7,8-dihydropteridine-diphosphate:4-aminobenzoate 2-amino-4-hydroxydihydropteridine-6-methenyltransferase | ABEE + 2-Amino-4-hydroxy-6-hydroxymethyl-7-8-dihydropteridinediphosphate => PPi + H+ + Dihydropteroate | cytosol | 2.5.1.15 | IMCC26134_RS10725 | -
2-amino-4-hydroxy-6-hydroxymethyl-7,8-dihydropteridine:4-aminobenzoate 2-amino-4-hydroxydihydropteridine-6-methenyltransferase | ABEE + 6-hydroxymethyl dihydropterin <=> H2O + Dihydropteroate | cytosol | 2.5.1.15 | IMCC26134_RS10725 | -
GTP 8,9-hydrolase | H2O + GTP => Formamidopyrimidine nucleoside triphosphate | cytosol | 3.5.4.16 | IMCC26134_RS13825 | -
formamidopyrimidine nucleoside triphosphate amidohydrolase | H2O + Formamidopyrimidine nucleoside triphosphate <=> Formate + H+ + 2,5-Diaminopyrimidine nucleoside triphosphate | cytosol | 3.5.4.16 | IMCC26134_RS13825 | -
2,5-Diaminopyrimidine nucleoside triphosphate mutase | 2,5-Diaminopyrimidine nucleoside triphosphate <=> 2,5-Diamino-6-(5'-triphosphoryl-3',4'-trihydroxy-2'-oxopentyl)- amino-4-oxopyrimidine | cytosol | 3.5.4.16 | IMCC26134_RS13825 | -
2-Amino-4-hydroxy-6-(erythro-1,2,3-trihydroxypropyl) dihydropteridine triphosphate hydrolase | 2,5-Diamino-6-(5'-triphosphoryl-3',4'-trihydroxy-2'-oxopentyl)- amino-4-oxopyrimidine => H2O + 7,8-Dihydroneopterin 3'-triphosphate | cytosol | 3.5.4.16 | IMCC26134_RS13825 | -
2-amino-4-hydroxy-6-(erythro-1,2,3-trihydroxypropyl) dihydropteridine triphosphate lyase | 7,8-Dihydroneopterin 3'-triphosphate <=> Triphosphate + 6-Pyruvoyltetrahydropterin | cytosol | 4.2.3.12 | IMCC26134_RS13820 | -
2-Amino-4-hydroxy-6-(erythro-1,2,3-trihydroxypropyl) dihydropteridine triphosphate phosphohydrolase (alkaline optimum) | 3 H2O + 7,8-Dihydroneopterin 3'-triphosphate => 3 Phosphate + 3 H+ + Dihydroneopterin | cytosol | 3.1.3.1 | IMCC26134_RS08780 and IMCC26134_RS13990 and IMCC26134_RS15680 and IMCC26134_RS15910 and IMCC26134_RS13315 | -
2-amino-4-hydroxy-6-(D-erythro-1,2,3-trihydroxypropyl)-7,8-dihydropteridine glycolaldehyde-lyase | Dihydroneopterin <=> Glycolaldehyde + 6-hydroxymethyl dihydropterin | cytosol | 4.1.2.25 | IMCC26134_RS05500 | -
ATP:2-amino-4-hydroxy-6-hydroxymethyl-7,8-dihydropteridine 6'-pyrophosphotransferase | ATP + 6-hydroxymethyl dihydropterin <=> AMP + H+ + 2-Amino-4-hydroxy-6-hydroxymethyl-7-8-dihydropteridinediphosphate | cytosol | 2.7.6.3 | IMCC26134_RS05495 | -

Genes: IMCC26134_RS10725, IMCC26134_RS05500, IMCC26134_RS13825, IMCC26134_RS05495, IMCC26134_RS13820, IMCC26134_RS08780, IMCC26134_RS13990, IMCC26134_RS15680, IMCC26134_RS15910, IMCC26134_RS13315, IMCC26134_RS13655, IMCC26134_RS05485, IMCC26134_RS12910, IMCC26134_RS05490, IMCC26134_RS10085